Organism: Setaria viridis
Source: MapMan bin assignment (PLAZA 5.0)

Biosynthesis (21):
- LOC117833157 (probable cytokinin riboside 5'-monophosphate phosphoribohydrolase LOGL5)
- LOC117834344 (adenylate isopentenyltransferase)
- LOC117836513 (probable cytokinin riboside 5'-monophosphate phosphoribohydrolase LOG4)
- LOC117836933 (adenylate isopentenyltransferase 5, chloroplastic)
- LOC117839317 (probable cytokinin riboside 5'-monophosphate phosphoribohydrolase LOGL10)
- LOC117840901 (probable cytokinin riboside 5'-monophosphate phosphoribohydrolase LOGL5)
- LOC117842453 (probable cytokinin riboside 5'-monophosphate phosphoribohydrolase LOGL9)
- LOC117843505 (probable cytokinin riboside 5'-monophosphate phosphoribohydrolase LOGL2)
- LOC117846178 (adenylate isopentenyltransferase 5, chloroplastic)
- LOC117847406 (cytokinin riboside 5'-monophosphate phosphoribohydrolase LOG)
- LOC117847730 (adenylate isopentenyltransferase)
- LOC117848919 (probable cytokinin riboside 5'-monophosphate phosphoribohydrolase LOGL7)
- LOC117855749 (probable cytokinin riboside 5'-monophosphate phosphoribohydrolase LOGL1)
- LOC117855945 (adenylate isopentenyltransferase)
- LOC117858980 (adenylate isopentenyltransferase 3, chloroplastic)
- LOC117859321 (cytokinin riboside 5'-monophosphate phosphoribohydrolase LOG)
- LOC117859723 (probable cytokinin riboside 5'-monophosphate phosphoribohydrolase LOGL10)
- LOC117863149 (probable cytokinin riboside 5'-monophosphate phosphoribohydrolase LOGL6)
- LOC117864685 (adenylate isopentenyltransferase 3, chloroplastic)
- Sevir.8G118800
- Sevir.8G120000

Perception and signal transduction (32):
- LOC117836532 (two-component response regulator EHD1)
- LOC117856943 (two-component response regulator ORR26)
- LOC117843690 (two-component response regulator ORR24)
- Sevir.7G116600
- LOC117846335 (histidine-containing phosphotransfer protein 2)
- LOC117837366 (probable histidine kinase 6)
- LOC117848331 (two-component response regulator ORR6)
- LOC117853052 (two-component response regulator ORR22)
- LOC117851512 (two-component response regulator ORR24)
- LOC117849745 (pseudo histidine-containing phosphotransfer protein 2)
- Sevir.4G207301
- LOC117852483 (probable histidine kinase 2)
- LOC117861685 (two-component response regulator ORR11)
- LOC117833566 (two-component response regulator ORR9)
- LOC117841389 (two-component response regulator ORR23)
- LOC117845373 (two-component response regulator ORR5)
- LOC117865170 (two-component response regulator ORR1)
- LOC117835382 (probable histidine kinase 2)
- LOC117856976 (probable histidine kinase 3)
- LOC117856753 (pseudo histidine-containing phosphotransfer protein 5)
- LOC117837607 (probable histidine kinase 4)
- LOC117859989 (two-component response regulator ORR12)
- LOC117838394 (two-component response regulator ORR21)
- LOC117861827 (two-component response regulator ORR12)
- LOC117862065 (histidine-containing phosphotransfer protein 1)
- LOC117835912 (probable histidine kinase 5)
- LOC117863850 (two-component response regulator ORR9)
- LOC117859942 (two-component response regulator ORR12)
- LOC117841510 (two-component response regulator ORR2)
- LOC117865025 (two-component response regulator ORR5)
- LOC117857894 (two-component response regulator ORR4)
- LOC117848630 (pseudo histidine-containing phosphotransfer protein 5)

Conjugation and degradation (19):
LOC117839989 LOC117845291 LOC117849954 LOC117854039 LOC117854706 LOC117854955 LOC117855678 LOC117855716 LOC117862053 LOC117862545 LOC117862811 LOC117863934 LOC117864264 LOC117865317 LOC117865637 Sevir.6G027800 Sevir.7G206300 Sevir.7G206700 Sevir.7G207000

MapMan bin: Phytohormone action > cytokinin
Identifier: 11.4
Parent bin: Phytohormone action
Child terms with annotated genes: Phytohormone action > cytokinin > biosynthesis (21); Phytohormone action > cytokinin > perception and signal transduction (32); Phytohormone action > cytokinin > conjugation and degradation (19)
